UDP-L-arabinose biosynthesis and transport

Organism: Trifolium pratense
Source: Plant Reactome R-TPR-1119574; GO: UDP-L-arabinose biosynthetic process (GO:0033358)

Inferred computationally, by protein orthology, from the curated rice pathway; names of forms and residue numbers follow that pathway's proteins.

Part of: Carbohydrate metabolism

Steps, following the curated links (steps without a link are placed after those that make their inputs):

Step 1: UDP-glucose + 2 NAD+ + H2O -->UDP-glucuronate + 2 NADH + 2 H+
Inputs: UDP-Glc + 2 NAD+ + H2O
Outputs: UDP-GlcA + 2 H+ + 2 NADH
Compartment: cytosol
Catalysed by: Homologues of UGD1, UDP-glucose 6-dehydrogenase activity (EC 1.1.1.22)
Where:
  UDP-Glc = UDP-alpha-D-glucose(2-)
  UDP-GlcA = UDP-alpha-D-glucuronate(3-)
  Homologues of UGD1 = any of LOC123908170, LOC123893303, LOC123884571, LOC123908031, Tp57577_TGAC_v2_gene10014

Step 2: Transport of UDP-glucuronate from cyt to golgi lumen
Inputs: UDP-GlcA [cytosol]
Outputs: UDP-GlcA [Golgi lumen]
Catalysed by: Homologues of UUAT1 [Golgi membrane], UDP-glucuronate transmembrane transporter activity
Where:
  Homologues of UUAT1 = any of Tp57577_TGAC_v2_gene30125, LOC123896733, LOC123924066, Tp57577_TGAC_v2_gene8043

Step 3: UDP-D-glucuronate + H+ -->UDP-D-xylose + CO2
Inputs: H+ + UDP-GlcA
Outputs: UDP-Xyl + CO2
Compartment: Golgi lumen
Catalysed by: LOC123920468, UDP-D-apiose synthase activity
Where:
  UDP-Xyl = UDP-alpha-D-xylose(2-)

Step 4: L-arabinose-->beta-L-arabinose 1-phosphate
Inputs: L-arabinose + ATP
Outputs: beta-L-arabinose 1-phosphate + ADP
Compartment: cytosol
Catalysed by: Tp57577_TGAC_v2_gene12004, L-arabinokinase activity (EC 2.7.1.46)
Where:
  L-arabinose = L-arabinopyranose
Next: step 5

Step 5: beta-L-arabinose 1-phosphate+UTP->UDP-L-arabinose+diphosphate
Inputs: UTP + beta-L-arabinose 1-phosphate + H+
Outputs: PPi + UDP-beta-L-arabinopyranose
Compartment: cytosol
Catalysed by: LOC123909387, L-arabinokinase activity (EC 2.7.1.46)

Step 6: UDP-arabinofuranose->UDP-L-arabinose
Inputs: UDP-beta-L-arabinofuranose
Outputs: UDP-beta-L-arabinopyranose
Compartment: cytosol
Catalysed by: UAM [Golgi membrane], UDP-arabinopyranose mutase activity (EC 5.4.99.30)
Where:
  UAM = complex of Homologues of UAM1/RGP1, Tp57577_TGAC_v2_gene29413, Ghost homologue of UAM3/RGP3
  Homologues of UAM1/RGP1 = any of LOC123908661, LOC123890653

Step 7: UDP-L-arabinopyranose->UDP-Xyl
Inputs: UDP-beta-L-arabinopyranose
Outputs: UDP-Xyl
Compartment: Golgi lumen
Catalysed by: Homologues of UEL-1 [Golgi membrane], UDP-arabinose 4-epimerase activity (EC 5.1.3.5)
Where:
  Homologues of UEL-1 = any of Tp57577_TGAC_v2_gene8010, LOC123917066

Step 8: UDP-Xyl->UDP-L-arabinopyranose
Inputs: UDP-Xyl
Outputs: UDP-beta-L-arabinopyranose
Compartment: Golgi lumen

Step 9: UDP-L-arabinose--->UDP-arabinofuranose
Inputs: UDP-beta-L-arabinopyranose
Outputs: UDP-beta-L-arabinofuranose
Compartment: cytosol

Step 10: transport of UDP-AraF from cyt to Golgi
Inputs: UDP-beta-L-arabinofuranose [cytosol]
Outputs: UDP-beta-L-arabinofuranose [Golgi lumen]
Catalysed by: Homologues of UAfT-1 [Golgi membrane], arabinose transmembrane transporter activity
Where:
  Homologues of UAfT-1 = any of Tp57577_TGAC_v2_gene21249, LOC123899181, LOC123921327

Participating genes (20): LOC123884571, LOC123890653, LOC123893303, LOC123896733, LOC123899181, LOC123908031, LOC123908170, LOC123908661, LOC123909387, LOC123917066, LOC123920468, LOC123921327, LOC123924066, Tp57577_TGAC_v2_gene10014, Tp57577_TGAC_v2_gene12004, Tp57577_TGAC_v2_gene21249, Tp57577_TGAC_v2_gene29413, Tp57577_TGAC_v2_gene30125, Tp57577_TGAC_v2_gene8010, Tp57577_TGAC_v2_gene8043